Thiamine diphosphate biosynthesis in Streptomyces phaeolivaceus

Class: Cofactor biosynthesis. Proteins placed by automatic annotation (unreviewed entries).

Sub-pathway: 4-amino-2-methyl-5-diphosphomethylpyrimidine from 5-amino-1-(5-phospho-D-ribosyl)imidazole
Step 2 of 3: hydroxymethylpyrimidine kinase (EC 2.7.1.49); phosphooxymethylpyrimidine kinase (EC 2.7.4.7). Genes: thiD (F9278_35230, A0A5P8KC09)
  4-amino-5-hydroxymethyl-2-methylpyrimidine + ATP = 4-amino-2-methyl-5-(phosphooxymethyl)pyrimidine + ADP + H(+) [RHEA:23096]
  4-amino-2-methyl-5-(phosphooxymethyl)pyrimidine + ATP = 4-amino-2-methyl-5-(diphosphooxymethyl)pyrimidine + ADP [RHEA:19893]

Sub-pathway: thiamine phosphate from 4-amino-2-methyl-5-diphosphomethylpyrimidine and 4-methyl-5-(2-phosphoethyl)-thiazole
Step 1 of 1: thiamine phosphate synthase (EC 2.5.1.3). Genes: thiE (F9278_10835, A0A5P8K0R5)
  4-methyl-5-(2-phosphooxyethyl)-thiazole + 4-amino-2-methyl-5-(diphosphooxymethyl)pyrimidine + H(+) = thiamine phosphate + diphosphate [RHEA:22328]
  2-(2-carboxy-4-methylthiazol-5-yl)ethyl phosphate + 4-amino-2-methyl-5-(diphosphooxymethyl)pyrimidine + 2 H(+) = thiamine phosphate + CO2 + diphosphate [RHEA:47848]
  2-[(2R,5Z)-2-carboxy-4-methylthiazol-5(2H)-ylidene]ethyl phosphate + 4-amino-2-methyl-5-(diphosphooxymethyl)pyrimidine + 2 H(+) = thiamine phosphate + CO2 + diphosphate [RHEA:47844]

Sub-pathway: thiamine diphosphate from thiamine phosphate
Step 1 of 1: thiamine-phosphate kinase (EC 2.7.4.16). Genes: thiL (F9278_35225, A0A5P8KDF1)
  thiamine phosphate + ATP = thiamine diphosphate + ADP [RHEA:15913]

Not placed at a step:
Member: glycine oxidase (EC 1.4.3.19). Genes: thiO (F9278_10855, A0A5P8K1J2)
  glycine + O2 + H2O = glyoxylate + H2O2 + NH4(+) [RHEA:11532]
Member: phosphomethylpyrimidine synthase (EC 4.1.99.17). Genes: thiC (F9278_23815, A0A5P8K7V2)
  5-amino-1-(5-phospho-beta-D-ribosyl)imidazole + S-adenosyl-L-methionine = 4-amino-2-methyl-5-(phosphooxymethyl)pyrimidine + CO + 5'-deoxyadenosine + formate + L-methionine + 3 H(+) [RHEA:24840]
Member: thiazole synthase (EC 2.8.1.10). Genes: thiG (F9278_10865, A0A5P8K204)
  [ThiS sulfur-carrier protein]-C-terminal-Gly-aminoethanethioate + 2-iminoacetate + 1-deoxy-D-xylulose 5-phosphate = [ThiS sulfur-carrier protein]-C-terminal Gly-Gly + 2-[(2R,5Z)-2-carboxy-4-methylthiazol-5(2H)-ylidene]ethyl phosphate + 2 H2O + H(+) [RHEA:26297]
